A KEGG organism pathway
Organism: Leisingera aquaemixtae (Prokaryotes > Bacteria > Alphaproteobacteria > Leisingera)
The steps and any description are KEGG's general ones. This genome's genes are matched to them by orthology.

Reactions
(3S,6R)-6-Isopropenyl-3-methyl-2-oxo-oxepanone => (5R)-6-Hydroxy-5-isopropenyl-2-methylhexanoate. (3S,6R)-6-Isopropenyl-3-methyl-2-oxo-oxepanone + H2O <=> (5R)-6-Hydroxy-5-isopropenyl-2-methylhexanoate (R06391, EC 3.1.1.83). Catalysed by epsilon-lactone hydrolase: R2C4_02585.
(4R,7R)-4-Isopropenyl-7-methyl-2-oxo-oxepanone => (3R)-6-Hydroxy-3-isopropenyl-heptanoate. (4R,7R)-4-Isopropenyl-7-methyl-2-oxo-oxepanone + H2O <=> (3R)-6-Hydroxy-3-isopropenyl-heptanoate (R06390, EC 3.1.1.83). Catalysed by epsilon-lactone hydrolase: R2C4_02585.
Perillyl aldehyde => Perillic acid. Perillyl aldehyde + H2O + NAD+ <=> Perillic acid + NADH + H+ (R06366, EC 1.2.1.3). Catalysed by aldehyde dehydrogenase (NAD+): R2C4_17110, R2C4_17155, R2C4_00105, R2C4_00210, R2C4_19180.
(3S,6S)-6-Isopropenyl-3-methyl-2-oxo-oxepanone => (5S)-6-Hydroxy-5-isopropenyl-2-methylhexanoate. (3S,6S)-6-Isopropenyl-3-methyl-2-oxo-oxepanone + H2O <=> (5S)-6-Hydroxy-5-isopropenyl-2-methylhexanoate (R06393, EC 3.1.1.83). Catalysed by epsilon-lactone hydrolase: R2C4_02585.
(4S,7R)-4-Isopropenyl-7-methyl-2-oxo-oxepanone => (3S)-6-Hydroxy-3-isopropenyl-heptanoate. (4S,7R)-4-Isopropenyl-7-methyl-2-oxo-oxepanone + H2O <=> (3S)-6-Hydroxy-3-isopropenyl-heptanoate (R06392, EC 3.1.1.83). Catalysed by epsilon-lactone hydrolase: R2C4_02585.

This pathway is Limonene and pinene degradation - Leisingera aquaemixtae.
KEGG pathway laqu00903
Class: Metabolism > Metabolism of terpenoids and polyketides
